A KEGG organism pathway
Organism: Clostridium bornimense (Prokaryotes > Bacteria > Clostridia > Clostridium)
Derived from the reference map by orthology, which does not show that the pathway is active here.

Reaction sequence 1:
1. UDP => dUDP. dUDP + Thioredoxin disulfide + H2O <=> Thioredoxin + UDP (R02018, EC 1.17.4.1). Catalysed by ribonucleoside-diphosphate reductase alpha chain: nrdA (CM240_2672); ribonucleoside-diphosphate reductase beta chain: nrdB (CM240_2673).
2. dUDP <=> dUTP. ATP + dUDP <=> ADP + dUTP (R02331, EC 2.7.4.6). Catalysed by nucleoside-diphosphate kinase: CM240_0741, CM240_0821.
3. dUTP => dUMP. dUTP + H2O <=> dUMP + Diphosphate (R02100, EC 3.6.1.23). Catalysed by dUTP diphosphatase: dut (CM240_2411).
4. dUMP => dTMP. dUMP + 5,10-Methylenetetrahydrofolate <=> Dihydrofolate + dTMP (R02101, EC 2.1.1.45). Catalysed by thymidylate synthase: thyA (CM240_2604). Alternatively: 5,10-Methylenetetrahydrofolate + dUMP + NADPH + H+ <=> Tetrahydrofolate + dTMP + NADP+ (R06613, EC 2.1.1.148). Catalysed by thymidylate synthase (FAD): CM240_2226.
5. dTMP => dTDP. ATP + dTMP <=> ADP + dTDP (R02094, EC 2.7.4.9). Catalysed by dTMP kinase: tmk (CM240_0153).
6. dTDP <=> dTTP. ATP + dTDP <=> ADP + dTTP (R02093, EC 2.7.4.6). Catalysed by nucleoside-diphosphate kinase: CM240_0741, CM240_0821.

Reaction sequence 2:
1. UMP <=> UDP. ATP + UMP <=> ADP + UDP (R00158, EC 2.7.4.22). Catalysed by uridylate kinase: pyrH (CM240_1716).
2. UDP <=> UTP. ATP + UDP <=> ADP + UTP (R00156, EC 2.7.4.6). Catalysed by nucleoside-diphosphate kinase: CM240_0741, CM240_0821.
3. UTP => CTP. ATP + UTP + Ammonia <=> ADP + Orthophosphate + CTP (R00571, EC 6.3.4.2). Catalysed by CTP synthase: pyrG (CM240_2303). Alternatively: ATP + UTP + L-Glutamine + H2O <=> ADP + Orthophosphate + CTP + L-Glutamate (R00573, EC 6.3.4.2). Catalysed by CTP synthase: pyrG.
4. CTP <=> CDP. ATP + CDP <=> ADP + CTP (R00570, EC 2.7.4.6). Catalysed by nucleoside-diphosphate kinase: CM240_0741, CM240_0821.

Reaction sequence 3:
1. ADP => dADP. dADP + Thioredoxin disulfide + H2O <=> Thioredoxin + ADP (R02017, EC 1.17.4.1). Catalysed by ribonucleoside-diphosphate reductase alpha chain: nrdA; ribonucleoside-diphosphate reductase beta chain: nrdB.
2. dADP => dATP. ATP + dADP <=> ADP + dATP (R01137, EC 2.7.4.6). Catalysed by nucleoside-diphosphate kinase: CM240_0741, CM240_0821.
3. New starting compound: GDP => dGDP. dGDP + Thioredoxin disulfide + H2O <=> GDP + Thioredoxin (R02019, EC 1.17.4.1). Catalysed by ribonucleoside-diphosphate reductase alpha chain: nrdA; ribonucleoside-diphosphate reductase beta chain: nrdB.
4. dGDP => dGTP. ATP + dGDP <=> ADP + dGTP (R01857, EC 2.7.4.6). Catalysed by nucleoside-diphosphate kinase: CM240_0741, CM240_0821.
5. New starting compound: CDP => dCDP. dCDP + Thioredoxin disulfide + H2O <=> Thioredoxin + CDP (R02024, EC 1.17.4.1). Catalysed by ribonucleoside-diphosphate reductase alpha chain: nrdA; ribonucleoside-diphosphate reductase beta chain: nrdB.
6. dCDP <=> dCTP. ATP + dCDP <=> ADP + dCTP (R02326, EC 2.7.4.6). Catalysed by nucleoside-diphosphate kinase: CM240_0741, CM240_0821.
7. New starting compound: UDP => dUDP. Reaction R02018 (nrdA, nrdB), as in step 1 of reaction sequence 1.
8. dUDP <=> dUTP. Reaction R02331 (CM240_0741, CM240_0821), as in step 2 of reaction sequence 1.

Reaction sequence 4:
1. L-Glutamine => Carbamoyl phosphate. 2 ATP + L-Glutamine + HCO3- + H2O <=> 2 ADP + Orthophosphate + L-Glutamate + Carbamoyl phosphate (R00575, EC 6.3.5.5). Catalysed by carbamoyl-phosphate synthase large subunit: CM240_1668, carB (CM240_2164); carbamoyl-phosphate synthase small subunit: carA (CM240_2165).
2. Carbamoyl phosphate => N-Carbamoyl-L-aspartate. Carbamoyl phosphate + L-Aspartate <=> Orthophosphate + N-Carbamoyl-L-aspartate (R01397, EC 2.1.3.2). Catalysed by aspartate carbamoyltransferase catalytic subunit: pyrB (CM240_2170).
3. N-Carbamoyl-L-aspartate <=> (S)-Dihydroorotate. (S)-Dihydroorotate + H2O <=> N-Carbamoyl-L-aspartate (R01993, EC 3.5.2.3). Catalysed by dihydroorotase: pyrC (CM240_2169).
4. (S)-Dihydroorotate <=> Orotate. (S)-Dihydroorotate + NAD+ <=> Orotate + H+ + NADH (R01869, EC 1.3.1.14). Catalysed by dihydroorotate dehydrogenase electron transfer subunit: pyrK (CM240_2167); dihydroorotate dehydrogenase (NAD+) catalytic subunit: pyrD (CM240_2166).
5. Orotate + 5-Phospho-alpha-D-ribose 1-diphosphate <=> Orotidine 5'-phosphate. Orotidine 5'-phosphate + Diphosphate <=> Orotate + 5-Phospho-alpha-D-ribose 1-diphosphate (R01870, EC 2.4.2.10). Catalysed by orotate phosphoribosyltransferase: pyrE (CM240_2978).
6. Orotidine 5'-phosphate => UMP. Orotidine 5'-phosphate <=> UMP + CO2 (R00965, EC 4.1.1.23). Catalysed by orotidine-5'-phosphate decarboxylase: pyrF (CM240_2168).

Further reactions:
- Uracil => UMP. UMP + Diphosphate <=> Uracil + 5-Phospho-alpha-D-ribose 1-diphosphate (R00966, EC 2.4.2.9). Catalysed by uracil phosphoribosyltransferase: upp (CM240_2292); pyrimidine operon attenuation protein / uracil phosphoribosyltransferase: pyrR (CM240_1591).
- Uridine => UMP. ATP + Uridine <=> ADP + UMP (R00964, EC 2.7.1.48). Catalysed by uridine kinase: CM240_0954, udk (CM240_1954), CM240_2815.
- Uridine => UMP. UTP + Uridine <=> UDP + UMP (R00967). Catalysed by uridine kinase: CM240_0954, udk, CM240_2815.
- Uridine => UMP. GTP + Uridine <=> GDP + UMP (R00968, EC 2.7.1.48). Catalysed by uridine kinase: CM240_0954, udk, CM240_2815.
- Uridine => UMP. ITP + Uridine <=> IDP + UMP (R00970). Catalysed by uridine kinase: CM240_0954, udk, CM240_2815.
- Uridine <=> Uracil. Uridine + Orthophosphate <=> Uracil + alpha-D-Ribose 1-phosphate (R01876, EC 2.4.2.2). Catalysed by pyrimidine-nucleoside phosphorylase: pdp (CM240_1431).
- Uridine => UMP. dGTP + Uridine <=> dGDP + UMP (R01880). Catalysed by uridine kinase: CM240_0954, udk, CM240_2815.
- Uridine => UMP. dTTP + Uridine <=> dTDP + UMP (R02097). Catalysed by uridine kinase: CM240_0954, udk, CM240_2815.
- Uridine => UMP. dCTP + Uridine <=> dCDP + UMP (R02327). Catalysed by uridine kinase: CM240_0954, udk, CM240_2815.
- Uridine => UMP. dUTP + Uridine <=> dUDP + UMP (R02332). Catalysed by uridine kinase: CM240_0954, udk, CM240_2815.
- dUMP => dUDP. ATP + dUMP <=> ADP + dUDP (R02098, EC 2.7.4.9). Catalysed by dTMP kinase: tmk.
- Deoxyuridine => dUMP. ATP + Deoxyuridine <=> ADP + dUMP (R02099, EC 2.7.1.21). Catalysed by thymidine kinase: tdk (CM240_2300).
- Deoxyuridine <=> Uracil. Deoxyuridine + Orthophosphate <=> Uracil + 2-Deoxy-D-ribose 1-phosphate (R02484, EC 2.4.2.2). Catalysed by pyrimidine-nucleoside phosphorylase: pdp.
- Thymidine => dTMP. ATP + Thymidine <=> ADP + dTMP (R01567, EC 2.7.1.21). Catalysed by thymidine kinase: tdk.
- Thymidine <=> Thymine + 2-Deoxy-D-ribose 1-phosphate. Thymidine + Orthophosphate <=> Thymine + 2-Deoxy-D-ribose 1-phosphate (R01570, EC 2.4.2.2). Catalysed by pyrimidine-nucleoside phosphorylase: pdp.
- dTTP => dTMP. dTTP + H2O <=> dTMP + Diphosphate (R11323, EC 3.6.1.-). Catalysed by nucleoside triphosphate pyrophosphatase: maf (CM240_1514).
- UTP => UMP. UTP + H2O <=> UMP + Diphosphate (R00662, EC 3.6.1.-). Catalysed by nucleoside triphosphate pyrophosphatase: maf.
- UTP => dUTP. UTP + Formate <=> dUTP + CO2 + H2O (R11635, EC 1.1.98.6). Catalysed by ribonucleoside-triphosphate reductase (formate): CM240_0511.
- CTP => CMP. CTP + H2O <=> CMP + Diphosphate (R00515, EC 3.6.1.-). Catalysed by nucleoside triphosphate pyrophosphatase: maf.
- Cytosine => Uracil. Cytosine + H2O <=> Uracil + Ammonia (R00974, EC 3.5.4.1). Catalysed by cytosine/creatinine deaminase: codA (CM240_1066).
- Cytosine <=> Cytidine. Cytidine + Orthophosphate <=> Cytosine + alpha-D-Ribose 1-phosphate (R02296, EC 2.4.2.2). Catalysed by pyrimidine-nucleoside phosphorylase: pdp.
- Cytidine => CMP. ATP + Cytidine <=> ADP + CMP (R00513, EC 2.7.1.48). Catalysed by uridine kinase: CM240_0954, udk, CM240_2815.
- Cytidine => CMP. UTP + Cytidine <=> UDP + CMP (R00516). Catalysed by uridine kinase: CM240_0954, udk, CM240_2815.
- CMP <=> CDP. ATP + CMP <=> ADP + CDP (R00512, EC 2.7.4.25). Catalysed by CMP/dCMP kinase: cmk (CM240_1213).
- dCMP => dUMP. dCMP + H2O <=> dUMP + Ammonia (R01663, EC 3.5.4.12). Catalysed by dCMP deaminase: CM240_1519.
- dCMP <=> dCDP. ATP + dCMP <=> ADP + dCDP (R01665, EC 2.7.4.25). Catalysed by CMP/dCMP kinase: cmk.
- 2'-Deoxy-5-hydroxymethylcytidine-5'-diphosphate => 2'-Deoxy-5-hydroxymethylcytidine-5'-triphosphate. 2'-Deoxy-5-hydroxymethylcytidine-5'-diphosphate + ATP <=> 2'-Deoxy-5-hydroxymethylcytidine-5'-triphosphate + ADP (R00139, EC 2.7.4.6). Catalysed by nucleoside-diphosphate kinase: CM240_0741, CM240_0821.
- Deoxycytidine => Deoxyuridine. Deoxycytidine + H2O <=> Deoxyuridine + Ammonia (R02485, EC 3.5.4.5). Catalysed by cytidine deaminase: cdd (CM240_1468), CM240_1765.
- Cytidine => CMP. GTP + Cytidine <=> GDP + CMP (R00517, EC 2.7.1.48). Catalysed by uridine kinase: CM240_0954, udk, CM240_2815.
- Cytidine => CMP. dATP + Cytidine <=> dADP + CMP (R01548). Catalysed by uridine kinase: CM240_0954, udk, CM240_2815.
- Cytidine => Uridine. Cytidine + H2O <=> Uridine + Ammonia (R01878, EC 3.5.4.5). Catalysed by cytidine deaminase: cdd, CM240_1765.
- Cytidine => CMP. dGTP + Cytidine <=> dGDP + CMP (R02091). Catalysed by uridine kinase: CM240_0954, udk, CM240_2815.
- Cytidine => CMP. dCTP + Cytidine <=> dCDP + CMP (R02371). Catalysed by uridine kinase: CM240_0954, udk, CM240_2815.
- Cytidine => CMP. dUTP + Cytidine <=> dUDP + CMP (R02372). Catalysed by uridine kinase: CM240_0954, udk, CM240_2815.
- CTP => dCTP. CTP + Formate <=> dCTP + CO2 + H2O (R11636, EC 1.1.98.6). Catalysed by ribonucleoside-triphosphate reductase (formate): CM240_0511.
- 5-Methylcytosine => Thymine. 5-Methylcytosine + H2O <=> Thymine + Ammonia (R01411, EC 3.5.4.1). Catalysed by cytosine/creatinine deaminase: codA.

The pathway described above: Pyrimidine metabolism - Clostridium bornimense
KEGG pathway clt00240
Class: Metabolism > Nucleotide metabolism

Modules complete in this genome:
- Pyrimidine ribonucleotide biosynthesis, UMP => UDP/UTP,CDP/CTP (M00052)
- Deoxyribonucleotide biosynthesis, ADP/GDP/CDP/UDP => dATP/dGTP/dCTP/dUTP (M00053)
- Pyrimidine deoxyribonucleotide biosynthesis, UDP => dTTP (M00938)
